Glycolysis in Cellulosilyticum lentocellum DSM 5427

Genome GCF_000178835.2 (Clostridia); 11 of 18 orthologous groups present.

- Pgi, Glucose-6-phosphate isomerase (COG0166; EC 5.3.1.9): CLOLE_RS05445 (WP_013656091.1, 448 aa)
  alpha-D-glucose 6-phosphate = beta-D-fructose 6-phosphate
- PfkA, 6-phosphofructokinase, ATP- or PPi-dependent (COG0205; EC 2.7.1.11;EC 2.7.1.90): CLOLE_RS12985 (WP_041713003.1, 319 aa), CLOLE_RS13065 (WP_013657596.1, 419 aa)
  beta-D-fructose 6-phosphate + ATP = beta-D-fructose 1,6-bisphosphate + ADP + H(+); beta-D-fructose 6-phosphate + diphosphate = beta-D-fructose 1,6-bisphosphate + phosphate + H(+)
- RbsK, 6-phosphofructokinase, ribokinase family (COG0524; EC 2.7.1.11): CLOLE_RS01295 (WP_013655267.1, 316 aa), CLOLE_RS06775 (WP_013656342.1, 308 aa), CLOLE_RS07125 (WP_013656411.1, 319 aa), CLOLE_RS15125 (WP_013658000.1, 299 aa), CLOLE_RS19325 (WP_013658809.1, 314 aa), CLOLE_RS19330 (WP_013658810.1, 341 aa)
  beta-D-fructose 6-phosphate + ATP = beta-D-fructose 1,6-bisphosphate + ADP + H(+)
- Fba, Fructose bisphosphate aldolase, class II (COG0191; EC 4.1.2.13): CLOLE_RS07460 (WP_013656477.1, 287 aa)
  beta-D-fructose 1,6-bisphosphate = D-glyceraldehyde 3-phosphate + dihydroxyacetone phosphate
- TpiA, Triosephosphate isomerase (COG0149; EC 5.3.1.1): CLOLE_RS14140 (WP_013657813.1, 247 aa)
  D-glyceraldehyde 3-phosphate = dihydroxyacetone phosphate
- GapA, Glyceraldehyde-3-phosphate dehydrogenase (COG0057; EC 1.2.1.12): CLOLE_RS14150 (WP_013657815.1, 335 aa)
  D-glyceraldehyde 3-phosphate + phosphate + NAD(+) = (2R)-3-phospho-glyceroyl phosphate + NADH + H(+)
- Pgk, 3-phosphoglycerate kinase (COG0126; EC 2.7.2.3): CLOLE_RS14145 (WP_013657814.1, 404 aa)
  (2R)-3-phosphoglycerate + ATP = (2R)-3-phospho-glyceroyl phosphate + ADP
- GpmI, Phosphoglycerate mutase, BPG-independent (COG0696; EC 5.4.2.12): CLOLE_RS14135 (WP_013657812.1, 511 aa)
  (2R)-2-phosphoglycerate = (2R)-3-phosphoglycerate
- ApgM, Phosphoglycerate mutase, BPG-independent, archaeal type (COG3635; EC 5.4.2.12): CLOLE_RS08215 (WP_013656634.1, 403 aa)
  (2R)-2-phosphoglycerate = (2R)-3-phosphoglycerate
- Eno, Enolase (COG0148; EC 4.2.1.11): CLOLE_RS14120 (WP_013657809.1, 438 aa)
  (2R)-2-phosphoglycerate = phosphoenolpyruvate + H2O
- PykF, Pyruvate kinase (COG0469; EC 2.7.1.40): CLOLE_RS05245 (WP_013656052.1, 580 aa), CLOLE_RS11345 (WP_013657254.1, 579 aa), CLOLE_RS12980 (WP_013657579.1, 589 aa)
  pyruvate + ATP = phosphoenolpyruvate + ADP + H(+)
Not found in this genome: Glk (COG0837), Hxk (COG5026), OxdD (COG2140), Pfk2 (COG4809), Fba1 (COG3588), FbaB (COG1830), GpmA (COG0588)
